# Cardiac muscle contraction - Ahaetulla prasina (Asian vine snake)
KEGG pathway apri04260
Organism: Ahaetulla prasina (Asian vine snake) (Eukaryotes > Animals > Reptiles > Squamata)
Derived from the reference map by orthology, which does not show that the pathway is active here.
Class: Organismal Systems > Circulatory system

Contraction of the heart is a complex process initiated by the electrical excitation of cardiac myocytes (excitation-contraction coupling, ECC). In cardiac myocytes, Ca2+ influx induced by activation of voltage-dependent L-type Ca channels (DHP receptors) upon membrane depolarization triggers the release of Ca2+ via Ca2+ release channels (ryanodine receptors) of sarcoplasmic reticulum (SR) through a Ca2+ -induced Ca release (CICR) mechanism. Ca2+ ions released via the CICR mechanism diffuse through the cytosolic space to contractile proteins to bind to troponinC resulting in the release of inhibition induced by troponinI. The Ca2+ binding to troponinC thereby triggers the sliding of thin and thick filaments, that is, the activation of a crossbridge and subsequent cardiac force development and/or cell shortening. Recovery occurs as Ca2+ is pumped out of the cell by the Na+/Ca2+ exchanger (NCX) or is returned to the sarcoplasmic reticulum (SR) by sarco(endo)plasmic Ca2+ -ATPase (SERCA) pumps on the non-junctional region of the SR.

## Interactions and regulation (reference wiring, genes placed by orthology)
  Key: -> activation, -| inhibition, => induced expression, =| repressed expression, --- binding, -+- dissociation, ..> indirect effect, -/- lost interaction, ... state change.
  the complex of ASPH + RYR2 --- 131190259 [CASQ2]
  HRC --- ATP2A2/ATP2A1/131188825 [ATP2A]
  Calcium cation --- TNNC1
  TNNC1 --- TNNI3; TNNT2
  TNNI3 --- TNNT2
  TNNI3 -+- ACTC1/131187318 [ACTC1]
  TNNT2 --- TPM1 group (TPM1, TPM2, TPM3, TPM4)
  TPM1 group --- ACTC1/131187318 [ACTC1]
  ACTC1/131187318 [ACTC1] --- MYL2 group (MYL2, MYL3, 131198695 [MYH6_7], 131198696 [MYH6_7], 131196634 [MYL4])
  Calcium cation -+- TNNC1
  TNNI3 --- ACTC1/131187318 [ACTC1]
  TNNT2 --- TNNC1
  ACTC1/131187318 [ACTC1] -+- MYL2 group

## Genes
  131184083: cytochrome b-c1 complex subunit Rieske, mitochondrial [K00411; EC 7.1.1.8]
  131189254: ubiquinol-cytochrome c reductase cytochrome b subunit [K00412]
  131196369: ubiquinol-cytochrome c reductase cytochrome c1 subunit [K00413]
  131190136: ubiquinol-cytochrome c reductase core subunit 1 [K00414]
  131185247: ubiquinol-cytochrome c reductase core subunit 2 [K00415]
  131194789: ubiquinol-cytochrome c reductase subunit 6 [K00416]
  131193955: ubiquinol-cytochrome c reductase subunit 7 [K00417]
  131186627: ubiquinol-cytochrome c reductase subunit 8 [K00418]
  131185723: ubiquinol-cytochrome c reductase subunit 9 [K00419]
  ASPH (131194006): aspartyl/asparaginyl beta-hydroxylase isoform X1 [K00476; EC 1.14.11.16]
  131186580: sodium/potassium-transporting ATPase subunit alpha-2 [K01539; EC 7.2.2.13]
  131188638: sodium/potassium-transporting ATPase subunit alpha-2-like [K01539; EC 7.2.2.13]
  ATP1A1 (131190257): sodium/potassium-transporting ATPase subunit alpha-1 [K01539; EC 7.2.2.13]
  ATP1A3 (131204645): sodium/potassium-transporting ATPase subunit alpha-3 [K01539; EC 7.2.2.13]
  ATP1B2 (131197477): sodium/potassium-transporting ATPase subunit beta-2 [K01540]
  ATP1B3 (131200636): sodium/potassium-transporting ATPase subunit beta-3 [K01540]
  ATP1B4 (131205011): protein ATP1B4 [K01540]
  131187388: cytochrome c oxidase subunit 2 [K02261]
  131184071: cytochrome c oxidase subunit 4 [K02263]
  131184883: cytochrome c oxidase subunit 5a [K02264]
  131204047: cytochrome c oxidase subunit 5b [K02265]
  131198075: uncharacterized protein LOC131198075 [K02267]
  131204491: cytochrome c oxidase subunit 6B1 [K02267]
  131194580: cytochrome c oxidase subunit 6c [K02268]
  131204966: cytochrome c oxidase subunit 7b [K02271]
  131191974: cytochrome c oxidase subunit 7c [K02272]
  CACNA1C (131202696): voltage-dependent L-type calcium channel subunit alpha-1C [K04850]
  CACNA1D (131192185): voltage-dependent L-type calcium channel subunit alpha-1D [K04851]
  CACNA1F (131191024): LOW QUALITY PROTEIN: voltage-dependent L-type calcium channel subunit alpha-1F [K04853]
  CACNA1S (131196419): voltage-dependent L-type calcium channel subunit alpha-1S isoform X1 [K04857]
  CACNA2D1 (131201691): voltage-dependent calcium channel subunit alpha-2/delta-1 isoform X1 [K04858]
  CACNA2D2 (131190191): voltage-dependent calcium channel subunit alpha-2/delta-2 isoform X1 [K04859]
  CACNA2D3 (131191932): voltage-dependent calcium channel subunit alpha-2/delta-3 [K04860]
  CACNA2D4 (131201975): LOW QUALITY PROTEIN: voltage-dependent calcium channel subunit alpha-2/delta-4 [K04861]
  CACNB1 (131196633): voltage-dependent L-type calcium channel subunit beta-1 isoform X1 [K04862]
  CACNB2 (131197764): voltage-dependent L-type calcium channel subunit beta-2 isoform X1 [K04863]
  CACNB3 (131191462): voltage-dependent L-type calcium channel subunit beta-3 isoform X1 [K04864]
  CACNB4 (131203006): voltage-dependent L-type calcium channel subunit beta-4 [K04865]
  CACNG1 (131189745): voltage-dependent calcium channel gamma-1 subunit isoform X1 [K04866]
  CACNG2 (131202648): voltage-dependent calcium channel gamma-2 subunit [K04867]
  CACNG3 (131185075): voltage-dependent calcium channel gamma-3 subunit [K04868]
  CACNG4 (131193024): voltage-dependent calcium channel gamma-4 subunit [K04869]
  CACNG5 (131193256): voltage-dependent calcium channel gamma-5 subunit [K04870]
  CACNG6 (131196792): voltage-dependent calcium channel gamma-6 subunit [K04871]
  CACNG7 (131196791): voltage-dependent calcium channel gamma-7 subunit isoform X1 [K04872]
  CACNG8 (131196796): voltage-dependent calcium channel gamma-8 subunit [K04873]
  RYR2 (131192290): ryanodine receptor 2 [K04962]
  SLC9A1 (131204529): sodium/hydrogen exchanger 1 [K05742]
  131186411: sodium/calcium exchanger 1-like isoform X1 [K05849]
  SLC8A3 (131187537): sodium/calcium exchanger 3 [K05849]
  SLC8A1 (131189157): sodium/calcium exchanger 1 isoform X1 [K05849]
  SLC8A2 (131204465): sodium/calcium exchanger 2 isoform X1 [K05849]
  ATP2A2 (131185485): sarcoplasmic/endoplasmic reticulum calcium ATPase 2 isoform X1 [K05853; EC 7.2.2.10]
  131188825: sarcoplasmic/endoplasmic reticulum calcium ATPase 3 [K05853; EC 7.2.2.10]
  ATP2A1 (131197095): sarcoplasmic/endoplasmic reticulum calcium ATPase 1 [K05853; EC 7.2.2.10]
  TNNC1 (131192415): troponin C, slow skeletal and cardiac muscles [K05865]
  TPM3 (131186343): tropomyosin alpha-3 chain isoform X1 [K09290]
  MYL2 (131185562): myosin regulatory light chain 2, ventricular/cardiac muscle isoform [K10351]
  TPM1 (131184572): tropomyosin alpha-1 chain isoform X1 [K10373]
  TPM2 (131192928): tropomyosin beta chain isoform X1 [K10374]
  TPM4 (131188145): tropomyosin alpha-4 chain isoform X1 [K10375]
  SLC9A7 (131199678): solute carrier family 9 (sodium/hydrogen exchanger), member 6/7 [K12041]
  SLC9A6 (131204901): solute carrier family 9 (sodium/hydrogen exchanger), member 6/7 [K12041]
  TNNI3 (131198085): troponin I, cardiac muscle [K12044]
  TNNT2 (131195430): troponin T, cardiac muscle isoform X1 [K12045]
  131187318: actin, alpha skeletal muscle B [K12314]
  ACTC1 (131187687): actin, alpha cardiac muscle 1 [K12314]
  MYL3 (131196751): myosin light chain 3 [K12749]
  131196634: myosin light chain 4 isoform X1 [K12750]
  131198695: myosin-6-like [K17751]
  131198696: myosin-7 [K17751]
  131190259: calsequestrin 2 [K23445]
  HRC (131197019): sarcoplasmic reticulum histidine-rich calcium-binding protein [K23450]
